Biotin metabolism in Bacillus thuringiensis ERR2230164
Subsystem of AGORA2 Bacillus thuringiensis ERR2230164, a genome-scale metabolic model of Bacillus thuringiensis ERR2230164, version 2.01. It holds 5 reactions and 8 genes.

1. 8-amino-7-oxononanoate synthase, EC 2.3.1.47
   L-alanine + proton + Pimeloyl-CoA <-> 8-Amino-7-oxononanoate + Carbon dioxide + Coenzyme A  (cytosol)
   Genes: ERR2230164.contigs.RAST.CDS.6178

2. adenosylmethionine-8-amino-7-oxononanoate transaminase, EC 2.6.1.62
   8-Amino-7-oxononanoate + S-Adenosyl-L-methionine <-> S-Adenosyl-4-methylthio-2-oxobutanoate + 7,8-Diaminononanoate  (cytosol)
   Genes: ERR2230164.contigs.RAST.CDS.6180 or ERR2230164.contigs.RAST.CDS.4446

3. dethiobiotin synthase, EC 6.3.3.3
   ATP + Carbon dioxide + 7,8-Diaminononanoate -> ADP + Dethiobiotin + 3 proton + hydrogenphosphate  (cytosol)
   Genes: ERR2230164.contigs.RAST.CDS.6179

4. Biotin synthase, EC 2.8.1.6
   S-Adenosyl-L-methionine + Dethiobiotin + Sulfur -> Biotin + 5-Deoxyadenosine + proton + L-methionine  (cytosol)
   Genes: ERR2230164.contigs.RAST.CDS.6175

5. biotin-carboxyl-carrier-protein:carbon-dioxide ligase (ADP-forming)
   Holocarboxylase (biotin covalent bound to Lys residue of apoC) + ATP + Bicarbonate -> ADP + Carboxybiotin-carboxyl-carrier protein + proton + hydrogenphosphate  (cytosol)
   Genes: ERR2230164.contigs.RAST.CDS.5708 and ERR2230164.contigs.RAST.CDS.6705 and unknown gene and ERR2230164.contigs.RAST.CDS.5709